Siroheme biosynthesis in Kurthia sibirica

Class: Porphyrin-containing compound metabolism. Proteins placed by automatic annotation (unreviewed entries).

Sub-pathway: sirohydrochlorin from precorrin-2
Step 1 of 1: precorrin-2 dehydrogenase (EC 1.3.1.76). Genes: DEX24_03985 (A0A2U3ANH9)
  precorrin-2 + NAD(+) = sirohydrochlorin + NADH + 2 H(+) [RHEA:15613]
